One subsystem of EMBL GEMs Gemmobacter nectariphilus DSM 15620, a genome-scale metabolic model of Gemmobacter nectariphilus DSM 15620: 55 reactions and 52 genes.
The model file names no subsystems; reactions are grouped by the subsystem or pathway that their identifiers have in BiGG, VMH, KEGG or MetaCyc, so a group may be only a fragment of its pathway.

- H+ [extracellular space] + 2-Phosphoglycolate [extracellular space] ⇌ 2-Phosphoglycolate [cytosol] + H+ [cytosol]. 2 Phosphoglycolate transport inout via proton symport, no gene assigned.
- 3'-AMP [extracellular space] + H+ [extracellular space] ⇌ H+ [cytosol] + 3'-AMP [cytosol]. 3  AMP transport inout via proton symport, no gene assigned.
- 3'-cmp [extracellular space] + H+ [extracellular space] ⇌ H+ [cytosol] + 3'-cmp [cytosol]. 3  CMP transport in via proton symport, no gene assigned.
- 3'-GMP [extracellular space] + H+ [extracellular space] ⇌ H+ [cytosol] + 3'-GMP [cytosol]. Guanosine 3  phsophate transport inout via proton symport, no gene assigned.
- 3'-UMP [extracellular space] + H+ [extracellular space] ⇌ H+ [cytosol] + 3'-UMP [cytosol]. 3  UMP transport in via proton symport, no gene assigned.
- ATP [cytosol] + H2O [cytosol] + L-Alanine [extracellular space] → ADP [cytosol] + L-Alanine [cytosol] + H+ [cytosol] + Phosphate [cytosol]. L-alanine transport via ABC system, encoded by WP_028030023.1 and WP_028031607.1 and WP_051294283.1 and WP_051294478.1 and WP_084450726.1.
- L-Asparagine [extracellular space] + H+ [extracellular space] ⇌ L-Asparagine [cytosol] + H+ [cytosol]. L asparagine reversible transport via proton symport, no gene assigned.
- R R 2 3 Butanediol [cytosol] ⇌ R R 2 3 Butanediol [extracellular space]. R R  butanediol transport, no gene assigned.
- Cadmium [cytosol] + H+ [extracellular space] + Potassium [extracellular space] → H+ [cytosol] + Potassium [cytosol] + Cadmium [extracellular space]. Cadminum transport out via antiport, no gene assigned.
- ATP [cytosol] + H2O [cytosol] + Choline sulfate [extracellular space] → ADP [cytosol] + H+ [cytosol] + Phosphate [cytosol] + Choline sulfate [cytosol]. Choline sulfate transport in via ABC system, no gene assigned.
- Citrate [extracellular space] + H+ [extracellular space] + Nickel [extracellular space] → Citrate [cytosol] + H+ [cytosol] + Nickel [cytosol]. Citrate transport in via Ni complex, no gene assigned.
- H+ [extracellular space] + Chromate [cytosol] → H+ [cytosol] + Chromate [extracellular space]. Chromate transport out via proton antiport, encoded by WP_084451171.1.
- ATP [cytosol] + Cu2+ [cytosol] + H2O [cytosol] → ADP [cytosol] + H+ [cytosol] + Phosphate [cytosol] + Cu2+ [extracellular space]. Copper export via ATPase (EC 3.6.3.4), encoded by WP_028030796.1 or WP_028030799.1.
- H+ [extracellular space] + Diacetyl [cytosol] → H+ [cytosol] + Diacetyl [extracellular space]. Diacetyl transport out via proton antiport, no gene assigned.
- H+ [extracellular space] + D-Serine [extracellular space] ⇌ H+ [cytosol] + D-Serine [cytosol]. D-serine transport via proton symport, no gene assigned.
- ATP [cytosol] + H2O [cytosol] + Fe2+ [extracellular space] → ADP [cytosol] + Fe2+ [cytosol] + H+ [cytosol] + Phosphate [cytosol]. Iron (II) transport via ABC system, encoded by WP_028030243.1 or (WP_028031597.1 and WP_051294679.1).
- ATP [cytosol] + H2O [cytosol] + Fe3+ [extracellular space] → ADP [cytosol] + Fe3+ [cytosol] + H+ [cytosol] + Phosphate [cytosol]. Iron (III) transport via ABC system (EC 3.6.3.30), encoded by WP_028031597.1 and WP_051294679.1.
- H+ [extracellular space] + Folate [extracellular space] ⇌ H+ [cytosol] + Folate [cytosol]. Folate transport via proton simport, no gene assigned.
- Phosphoenolpyruvate [cytosol] + D-Fructose [extracellular space] → D-Fructose 1-phosphate [cytosol] + Pyruvate [cytosol]. D-fructose transport via PEP:Pyr PTS, encoded by WP_028028795.1.
- 2 Phosphate [cytosol] + D-Glucose 1-phosphate [extracellular space] → D-Glucose 1-phosphate [cytosol] + 2 Phosphate [extracellular space]. Glucose 1 phosphate transport via phosphate antiport, no gene assigned.
- ATP [cytosol] + H2O [cytosol] + D-Glucose [extracellular space] → ADP [cytosol] + D-Glucose [cytosol] + H+ [cytosol] + Phosphate [cytosol]. D-glucose transport via ABC system (EC 3.6.3.17), encoded by WP_028029677.1 and WP_028029678.1 and WP_028031433.1.
- ATP [cytosol] + H2O [cytosol] + L-Glutamate [extracellular space] → ADP [cytosol] + L-Glutamate [cytosol] + H+ [cytosol] + Phosphate [cytosol]. L-glutamate transport via ABC system (EC 3.6.3.21), encoded by WP_028028923.1 and WP_028031259.1.
- ATP [cytosol] + H2O [cytosol] + Glycine [periplasm] → ADP [cytosol] + Glycine [cytosol] + H+ [cytosol] + Phosphate [cytosol]. Glycine transport via ABC system, encoded by (WP_028030096.1 and WP_028030097.1 and WP_028030098.1 and WP_028030099.1) or (WP_028031963.1 and WP_028031965.1 and WP_028031967.1 and WP_028031968.1 and WP_035026941.1).
- ATP [cytosol] + H2O [cytosol] + Glycerol 3-phosphate [extracellular space] → ADP [cytosol] + Glycerol 3-phosphate [cytosol] + H+ [cytosol] + Phosphate [cytosol]. Sn-Glycerol 3-phosphate transport via ABC system (EC 3.6.3.20), encoded by WP_028029624.1 and WP_028031704.1 and WP_028031705.1 and WP_028031706.1.
- Hg2+ [extracellular space] ⇌ Hg2+ [cytosol]. Mercury transport, no gene assigned.
- Indole 3 acetaldehyde [cytosol] ⇌ Indole 3 acetaldehyde [extracellular space]. Indoleacetaldehyde transport  extracellular, no gene assigned.
- ATP [cytosol] + H2O [cytosol] + L-Isoleucine [extracellular space] → ADP [cytosol] + H+ [cytosol] + L-Isoleucine [cytosol] + Phosphate [cytosol]. L-isoleucine transport via ABC system, encoded by WP_028030023.1 and WP_028031607.1 and WP_051294283.1 and WP_051294478.1 and WP_084450726.1.
- H+ [extracellular space] + Myo-Inositol [extracellular space] ⇌ H+ [cytosol] + Myo-Inositol [cytosol]. Inositol transport in via proton symport, no gene assigned.
- ATP [cytosol] + H2O [cytosol] + L-Leucine [extracellular space] → ADP [cytosol] + H+ [cytosol] + L-Leucine [cytosol] + Phosphate [cytosol]. L-leucine transport via ABC system, encoded by WP_028030023.1 and WP_028031607.1 and WP_051294283.1 and WP_051294478.1 and WP_084450726.1.
- L-Lysine [cytosol] + H+ [extracellular space] → H+ [cytosol] + L-Lysine [extracellular space]. L lysine transport out via proton antiport reversible, encoded by WP_035026863.1.
- L-Lactate [cytosol] + Sodium [cytosol] + 2 H+ [extracellular space] + L-Malate [extracellular space] → 2 H+ [cytosol] + L-Malate [cytosol] + L-Lactate [extracellular space] + Sodium [extracellular space]. Malate HNa lactate antiporter, no gene assigned.
- ATP [cytosol] + H2O [cytosol] + Maltoheptaose [extracellular space] → ADP [cytosol] + H+ [cytosol] + Maltoheptaose [cytosol] + Phosphate [cytosol]. MALTHPabc, encoded by WP_028029677.1 and WP_028029678.1 and WP_028031433.1.
- H+ [extracellular space] + D-Mannose 1-phosphate [extracellular space] ⇌ H+ [cytosol] + D-Mannose 1-phosphate [cytosol]. MAN1P transport inout via proton symport, no gene assigned.
- Magnesium [extracellular space] → Magnesium [cytosol]. Magnesium transport in/out via permease (no H+), encoded by WP_028028994.1.
- ATP [cytosol] + H2O [cytosol] + Mn2+ [extracellular space] → ADP [cytosol] + H+ [cytosol] + Mn2+ [cytosol] + Phosphate [cytosol]. Manganese transport via ABC system (EC 3.6.3.35), encoded by WP_028029937.1 and WP_028029938.1 and WP_028029939.1 and WP_035025774.1.
- H+ [extracellular space] + Mn2+ [extracellular space] → H+ [cytosol] + Mn2+ [cytosol]. Manganese transport in via proton symport, encoded by WP_035026488.1.
- H+ [periplasm] + Ammonium [periplasm] → H+ [cytosol] + Ammonium [cytosol]. Ammonia ireversible transport (periplasm), encoded by WP_028029151.1.
- H+ [periplasm] + Undecaprenyl diphosphate galactose-rhamnose-mannose-abequose-acetyl [cytosol] → H+ [cytosol] + Undecaprenyl diphosphate galactose-rhamnose-mannose-abequose-acetyl [periplasm]. O-antigen unit (O5) translocase, no gene assigned.
- Undecaprenyl diphosphate galactose-rhamnose-mannose-abequose-acetyl [periplasm] → Undecaprenyl diphosphate galactose-rhamnose-mannose-abequose-acetyl [extracellular space]. O-antigen unit (O5) translocase, no gene assigned.
- ATP [cytosol] + H2O [cytosol] + Phosphate [extracellular space] → ADP [cytosol] + H+ [cytosol] + 2 Phosphate [cytosol]. Phosphate transport via ABC system (EC 3.6.3.27), encoded by WP_028030654.1.
- ATP [cytosol] + H2O [cytosol] + Putrescine [extracellular space] → ADP [cytosol] + H+ [cytosol] + Phosphate [cytosol] + Putrescine [cytosol]. Putrescine transport via ABC system (EC 3.6.3.31), encoded by WP_028030569.1 and WP_028030570.1 and WP_028030571.1 and WP_028031626.1.
- ATP [cytosol] + H2O [cytosol] + D-Ribose [extracellular space] → ADP [cytosol] + H+ [cytosol] + Phosphate [cytosol] + D-Ribose [cytosol]. D-ribose transport via ABC system (EC 3.6.3.17), encoded by WP_028029677.1 and WP_028029678.1 and WP_028031433.1.
- ATP [cytosol] + H2O [cytosol] + L-Serine [periplasm] → ADP [cytosol] + H+ [cytosol] + Phosphate [cytosol] + L-Serine [cytosol]. L-serine transport via ABC system (periplasm), encoded by WP_028031963.1 and WP_028031965.1 and WP_028031967.1 and WP_028031968.1 and WP_035026941.1.
- H+ [extracellular space] + L-Serine [extracellular space] ⇌ H+ [cytosol] + L-Serine [cytosol]. L serine reversible transport via proton symport, encoded by WP_051294555.1.
- H+ [extracellular space] + Sulfate [extracellular space] → H+ [cytosol] + Sulfate [cytosol]. Sulfate transport in via proton symport, encoded by WP_028030554.1 or WP_035024690.1 or WP_084450581.1.
- ATP [cytosol] + H2O [cytosol] + Spermidine [extracellular space] → ADP [cytosol] + H+ [cytosol] + Phosphate [cytosol] + Spermidine [cytosol]. Spermidine transport via ABC system (EC 3.6.3.31), encoded by WP_028030569.1 and WP_028030570.1 and WP_028030571.1 and WP_028031626.1.
- Sulfur [extracellular space] ⇌ Sulfur [cytosol]. Sulfur diffusion, spontaneous (no gene).
- ATP [cytosol] + H2O [cytosol] + Sulfate [extracellular space] → ADP [cytosol] + H+ [cytosol] + Phosphate [cytosol] + Sulfate [cytosol]. Sulfate transport via ABC system (EC 3.6.3.25), encoded by WP_084450581.1.
- ATP [cytosol] + H2O [cytosol] + Thiamin [extracellular space] → ADP [cytosol] + H+ [cytosol] + Phosphate [cytosol] + Thiamin [cytosol]. Thiamine transport via ABC system, encoded by WP_028031768.1 and WP_028031981.1 and WP_084451166.1.
- ATP [cytosol] + H2O [cytosol] + Trehalose [extracellular space] → ADP [cytosol] + H+ [cytosol] + Phosphate [cytosol] + Trehalose [cytosol]. Trehalose  transport via ABC system, encoded by WP_028029677.1 and WP_028029678.1 and WP_028031433.1.
- ATP [cytosol] + H2O [cytosol] + Thiosulfate [extracellular space] → ADP [cytosol] + H+ [cytosol] + Phosphate [cytosol] + Thiosulfate [cytosol]. Thiosulfate transport via ABC system (EC 3.6.3.25), encoded by WP_084450581.1.
- ATP [cytosol] + H2O [cytosol] + L-Valine [extracellular space] → ADP [cytosol] + H+ [cytosol] + Phosphate [cytosol] + L-Valine [cytosol]. L-valine transport via ABC system, encoded by WP_028030023.1 and WP_028031607.1 and WP_051294283.1 and WP_051294478.1 and WP_084450726.1.
- H+ [extracellular space] + Xanthine [extracellular space] → H+ [cytosol] + Xanthine [cytosol]. Xanthine transport in via proton symport, encoded by WP_028029224.1.
- H+ [extracellular space] + Nitrate [extracellular space] → H+ [cytosol] + Nitrate [cytosol]. Nitrate transport in via proton symport, encoded by WP_051294354.1.
- Nitrate [cytosol] + H+ [extracellular space] → H+ [cytosol] + Nitrate [extracellular space]. Nitrate transport in via proton symport, no gene assigned.

Genes: WP_028030023.1, WP_028031607.1, WP_051294283.1, WP_051294478.1, WP_084450726.1, WP_084451171.1, WP_028030796.1, WP_028030799.1, WP_028030243.1, WP_028031597.1, WP_051294679.1, WP_028028795.1, WP_028029677.1, WP_028029678.1, WP_028031433.1, WP_028028923.1, WP_028031259.1, WP_028030096.1, WP_028030097.1, WP_028030098.1, WP_028030099.1, WP_028031963.1, WP_028031965.1, WP_028031967.1, WP_028031968.1, WP_035026941.1, WP_028029624.1, WP_028031704.1, WP_028031705.1, WP_028031706.1, WP_035026863.1, WP_028028994.1, WP_028029937.1, WP_028029938.1, WP_028029939.1, WP_035025774.1, WP_035026488.1, WP_028029151.1, WP_051294354.1, WP_028030654.1, WP_028030569.1, WP_028030570.1, WP_028030571.1, WP_028031626.1, WP_051294555.1, WP_028030554.1, WP_035024690.1, WP_084450581.1, WP_028031768.1, WP_028031981.1, WP_084451166.1, WP_028029224.1

Subsystem: Transport